Organism: Enterococcus hirae ATCC 9790. Proteins placed by automatic annotation (unreviewed entries).

Sub-pathway: CoA from (R)-pantothenate
Step 1 of 5: pantothenate kinase (EC 2.7.1.33). Genes: coaA (EHR_04740, I6RZT6)
  (R)-pantothenate + ATP = (R)-4'-phosphopantothenate + ADP + H(+) [RHEA:16373]
Step 4 of 5: pantetheine-phosphate adenylyltransferase (EC 2.7.7.3). Genes: coaD (EHR_12765, I6SFI8)
  (R)-4'-phosphopantetheine + ATP + H(+) = 3'-dephospho-CoA + diphosphate [RHEA:19801]
Step 5 of 5: dephospho-CoA kinase (EC 2.7.1.24). Genes: coaE (EHR_11075, I6SEL1)
  3'-dephospho-CoA + ATP = ADP + CoA + H(+) [RHEA:18245]

Pathway: coenzyme A biosynthesis (cofactor biosynthesis) in Enterococcus hirae ATCC 9790.
